Organism: Kouleothrix aurantiaca. Proteins placed by automatic annotation (unreviewed entries).

Sub-pathway: sn-glycerol 3-phosphate from glycerol
Step 1 of 1: glycerol kinase (EC 2.7.1.30). Genes: glpK (SE17_12405, A0A0P9DRX7)
  glycerol + ATP = sn-glycerol 3-phosphate + ADP + H(+) [RHEA:21644]

Pathway: glycerol degradation via glycerol kinase pathway (polyol metabolism) in Kouleothrix aurantiaca.
